FAD biosynthesis in Mycobacterium senuense

Class: Cofactor biosynthesis. Proteins placed by automatic annotation (unreviewed entries).

Sub-pathway: FAD from FMN
Step 1 of 1: FAD synthase (EC 2.7.7.2); riboflavin kinase (EC 2.7.1.26). Genes: ribF (MSEN_07570, A0A7I9XI57)
  FMN + ATP + H(+) = FAD + diphosphate [RHEA:17237]
  riboflavin + ATP = FMN + ADP + H(+) [RHEA:14357]
